Organism: Bacteroides cellulosilyticus DSM 14838
Category: Metabolite Pathway / Metabolic
Propagated by homology from SMP0001037

Reactions among these elements
1. Tetradecanoyl-CoA  + Hydrogen Ion + an oxidized electron-transfer flavoprotein  => Reduced electron-transfer flavoprotein + (2E)-Tetradecenoyl-CoA

Proteins
Uncharacterized protein

Genes in the diagram
BACCELL_04211, BACCELL_02446, BACCELL_01748, BACCELL_02968, BACCELL_01573, BACCELL_02950

Compounds and other labels in the diagram
(2E)-Tetradecenoyl-CoA; 3-Hydroxytetradecanoyl-CoA; 3-Oxotetradecanoyl-CoA; Acetyl-CoA; Adenosine monophosphate; Adenosine triphosphate; an oxidized electron-transfer flavoprotein ; Coenzyme A; Fatty acid; Hydrogen Ion; Lauroyl-CoA; Myristic acid; NAD; NADH; Protein; Reduced electron-transfer flavoprotein; Tetradecanoyl-CoA ; Water

Description
Fatty acid oxidation is also known as beta-oxidation. Fatty acids are an important energy source because they are anhydrous and can be reduced. Fatty acids are good sources of energy as they yield more energy than carbohydrates. The fatty acid oxidation pathway degrades fatty acids into acetyl-CoA under anaerobic and aerobic conditions. Enzymes of this pathway can process short and long chain fatty acids. The first step in the pathway is the conversion of acyl-CoA to enoyl-CoA. The pathway continues in a cycle, each turn removing two carbon atoms from the input acyl-CoA to produce acetyl-CoA. Each turn also produces NADH.

Pathway: Fatty Acid Oxidation (Myristate) (SMP0374446, PW380370)